polyamine metabolism > synthesis > ornithine decarboxylase;amino acid metabolism
Chlamydomonas reinhardtii, MapMan bin assignment (MapMan 3, JGI v5.5)

Parent bin: polyamine metabolism > synthesis
Child terms with annotated genes: polyamine metabolism > synthesis > ornithine decarboxylase;amino acid metabolism > synthesis (1)

polyamine metabolism > synthesis > ornithine decarboxylase;amino acid metabolism > synthesis (1):
CHLRE_03g159500v5
